Protein glycosylation in Microlunatus sagamiharensis

Class: Protein modification. Proteins placed by automatic annotation (unreviewed entries).

Other members. Genes: SAMN04488544_2801 (A0A1H2MVA1)
